7,8-dihydroneopterin triphosphate biosynthesis in Nitrincola nitratireducens

Class: Cofactor biosynthesis. Proteins placed by automatic annotation (unreviewed entries).

Sub-pathway: 7,8-dihydroneopterin triphosphate from GTP
Step 1 of 1: GTP cyclohydrolase I (EC 3.5.4.16). Genes: folE2 (D791_01766, W9V324), folE (D791_01253, W9VN08)
  GTP + H2O = 7,8-dihydroneopterin 3'-triphosphate + formate + H(+) [RHEA:17473]
